DUMP biosynthesis in Azomonas agilis

Class: Pyrimidine metabolism. Proteins placed by automatic annotation (unreviewed entries).

Sub-pathway: dUMP from dCTP (dUTP route)
Step 2 of 2: dUTP diphosphatase (EC 3.6.1.23). Genes: dut (LX59_02217, A0A562I0H9)
  dUTP + H2O = dUMP + diphosphate + H(+) [RHEA:10248]
